Organism: Mycobacterium decipiens. Proteins placed by automatic annotation (unreviewed entries).

Other members. Genes: B8W66_15995 (A0A1X2LTS6)

Pathway: L-ascorbate biosynthesis (cofactor biosynthesis) in Mycobacterium decipiens.
